Organism: Populus trichocarpa
Source: MapMan bin assignment (PLAZA 5.0)

Genes assigned to this bin (2):
- LOC7470779 (soluble inorganic pyrophosphatase 6, chloroplastic)
- LOC7478768 (soluble inorganic pyrophosphatase 6, chloroplastic)

MapMan bin: Multi-process regulation > pyrophosphate homeostasis > plastidial pyrophosphatase
Identifier: 27.6.2
Parent bin: Multi-process regulation > pyrophosphate homeostasis
